A KEGG organism pathway
Organism: Piscinibacter gummiphilus (Prokaryotes > Bacteria > Betaproteobacteria > Piscinibacter)
Derived from the reference map by orthology, which does not show that the pathway is active here.

Reaction sequence 1
Step 1: Pyruvate + Thiamin diphosphate => 2-(alpha-Hydroxyethyl)thiamine diphosphate. Pyruvate + Thiamin diphosphate <=> 2-(alpha-Hydroxyethyl)thiamine diphosphate + CO2 (R00014, EC 1.2.4.1). Catalysed by pyruvate dehydrogenase E1 component: aceE (A4W93_10410).
Step 2: 2-(alpha-Hydroxyethyl)thiamine diphosphate + Enzyme N6-(lipoyl)lysine <=> [Dihydrolipoyllysine-residue acetyltransferase] S-acetyldihydrolipoyllysine + Thiamin diphosphate (R03270, EC 1.2.4.1). Catalysed by pyruvate dehydrogenase E1 component: aceE.
Step 3: [Dihydrolipoyllysine-residue acetyltransferase] S-acetyldihydrolipoyllysine <=> Acetyl-CoA + Enzyme N6-(dihydrolipoyl)lysine. Acetyl-CoA + Enzyme N6-(dihydrolipoyl)lysine <=> CoA + [Dihydrolipoyllysine-residue acetyltransferase] S-acetyldihydrolipoyllysine (R02569, EC 2.3.1.12). Catalysed by pyruvate dehydrogenase E2 component (dihydrolipoyllysine-residue acetyltransferase): A4W93_10415.
* Alternative to steps 1-3: Pyruvate => Acetyl-CoA. Pyruvate + CoA + NAD+ <=> Acetyl-CoA + CO2 + NADH + H+ (R00209, EC 1.2.1.104). Catalysed by pyruvate dehydrogenase E1 component: aceE; dihydrolipoyl dehydrogenase: A4W93_10420, A4W93_12825; pyruvate dehydrogenase E2 component (dihydrolipoyllysine-residue acetyltransferase): A4W93_10415.
Step 4: Enzyme N6-(dihydrolipoyl)lysine <=> Enzyme N6-(lipoyl)lysine. Enzyme N6-(dihydrolipoyl)lysine + NAD+ <=> Enzyme N6-(lipoyl)lysine + NADH + H+ (R07618, EC 1.8.1.4). Catalysed by dihydrolipoyl dehydrogenase: A4W93_10420, A4W93_12825.

Reaction sequence 2
Step 1: Acetyl-CoA <=> Acetyl phosphate. Acetyl-CoA + Orthophosphate <=> CoA + Acetyl phosphate (R00230, EC 2.3.1.8). Catalysed by phosphate acetyltransferase: A4W93_02450, A4W93_10180.
Step 2: Acetyl phosphate <=> Acetate. ATP + Acetate <=> ADP + Acetyl phosphate (R00315, EC 2.7.2.1). Catalysed by acetate kinase: A4W93_02440, A4W93_10185.

Reaction sequence 3
Step 1: Phosphoenolpyruvate + CO2 => Oxaloacetate. Orthophosphate + Oxaloacetate <=> H2O + Phosphoenolpyruvate + CO2 (R00345, EC 4.1.1.31). Catalysed by phosphoenolpyruvate carboxylase: A4W93_06340.
Step 2: Oxaloacetate <=> (S)-Malate. (S)-Malate + NAD+ <=> Oxaloacetate + NADH + H+ (R00342, EC 1.1.1.37). Catalysed by malate dehydrogenase: A4W93_11585.

Further reactions
* (S)-Malate <=> Pyruvate + CO2. (S)-Malate + NADP+ <=> Pyruvate + CO2 + NADPH + H+ (R00216, EC 1.1.1.40). Catalysed by malate dehydrogenase (oxaloacetate-decarboxylating)(NADP+): A4W93_00570, A4W93_26760.
* Pyruvate <=> Phosphoenolpyruvate. ATP + Pyruvate + H2O <=> AMP + Phosphoenolpyruvate + Orthophosphate (R00199, EC 2.7.9.2). Catalysed by pyruvate, water dikinase: A4W93_13070.
* Phosphoenolpyruvate => Pyruvate. ATP + Pyruvate <=> ADP + Phosphoenolpyruvate (R00200, EC 2.7.1.40). Catalysed by pyruvate kinase: A4W93_02840.
* Acetyl-CoA => Acetoacetyl-CoA. 2 Acetyl-CoA <=> CoA + Acetoacetyl-CoA (R00238, EC 2.3.1.16, 2.3.1.9). Catalysed by acetyl-CoA C-acetyltransferase: A4W93_07075, A4W93_07250, A4W93_10490, A4W93_17650, A4W93_24835; acetyl-CoA acyltransferase: A4W93_04650, A4W93_07275, A4W93_13665.
* Acetyl-CoA => Malonyl-CoA. ATP + Acetyl-CoA + HCO3- <=> ADP + Orthophosphate + Malonyl-CoA (R00742, EC 6.4.1.2). Catalysed by acetyl-CoA carboxylase, biotin carboxylase subunit: A4W93_24065; acetyl-CoA carboxylase carboxyl transferase subunit alpha: A4W93_14280; acetyl-CoA carboxylase carboxyl transferase subunit beta: A4W93_11675; acetyl-CoA carboxylase biotin carboxyl carrier protein: A4W93_24060, A4W93_24220.
* Acetyl-CoA => alpha-Isopropylmalate. alpha-Isopropylmalate + CoA <=> Acetyl-CoA + 3-Methyl-2-oxobutanoic acid + H2O (R01213, EC 2.3.3.13). Catalysed by 2-isopropylmalate synthase: A4W93_10780, A4W93_10785.
* Pyruvate <=> (R)-Lactate. (R)-Lactate + Quinone <=> Pyruvate + Hydroquinone (R11591, EC 1.1.5.12). Catalysed by D-lactate dehydrogenase (quinone): A4W93_15105.
* (R)-Lactate <=> Pyruvate. (R)-Lactate + NAD+ <=> Pyruvate + NADH + H+ (R00704, EC 1.1.1.28). Catalysed by D-lactate dehydrogenase (quinone): A4W93_15105.
* Phosphoenolpyruvate => Pyruvate. Nucleoside triphosphate + Pyruvate <=> NDP + Phosphoenolpyruvate (R02320, EC 2.7.1.40). Catalysed by pyruvate kinase: A4W93_02840.
* Oxaloacetate <=> Phosphoenolpyruvate. GTP + Oxaloacetate <=> GDP + Phosphoenolpyruvate + CO2 (R00431, EC 4.1.1.32). Catalysed by phosphoenolpyruvate carboxykinase (GTP): A4W93_28690.
* Oxaloacetate <=> Phosphoenolpyruvate. ITP + Oxaloacetate <=> IDP + Phosphoenolpyruvate + CO2 (R00726, EC 4.1.1.32). Catalysed by phosphoenolpyruvate carboxykinase (GTP): A4W93_28690.
* (S)-Malate <=> Fumarate. (S)-Malate <=> Fumarate + H2O (R01082, EC 4.2.1.2). Catalysed by fumarate hydratase, class I: A4W93_12305; fumarate hydratase, class II: aspA (A4W93_26340).
* (S)-Lactate => Pyruvate. (S)-Lactate + 2 Ferricytochrome c <=> Pyruvate + 2 Ferrocytochrome c + 2 H+ (R00196, EC 1.1.2.3). Catalysed by L-lactate dehydrogenase (cytochrome): lldD (A4W93_06410), lldD (A4W93_15110).
* (S)-Lactate <=> Pyruvate. (S)-Lactate + NAD+ <=> Pyruvate + NADH + H+ (R00703, EC 1.1.1.27). Catalysed by L-lactate dehydrogenase: A4W93_14780.
* Acetaldehyde <=> Acetyl-CoA. Acetaldehyde + CoA + NAD+ <=> Acetyl-CoA + NADH + H+ (R00228, EC 1.2.1.10). Catalysed by acetaldehyde dehydrogenase: A4W93_06705.
* Acetaldehyde <=> Acetate. Acetaldehyde + NAD+ + H2O <=> Acetate + NADH + H+ (R00710, EC 1.2.1.3). Catalysed by aldehyde dehydrogenase (NAD+): A4W93_01495, A4W93_01725, A4W93_18540, A4W93_26880.
* Acetaldehyde <=> Acetate. Acetaldehyde + NADP+ + H2O <=> Acetate + NADPH + H+ (R00711, EC 1.2.1.-). Catalysed by aldehyde dehydrogenase: A4W93_14990, A4W93_24780.
* Ethanol <=> Acetaldehyde. Ethanol + NAD+ <=> Acetaldehyde + NADH + H+ (R00754, EC 1.1.1.1). Catalysed by S-(hydroxymethyl)glutathione dehydrogenase / alcohol dehydrogenase: A4W93_19100; alcohol dehydrogenase: A4W93_07730.
* (R)-S-Lactoylglutathione => (R)-Lactate. (R)-S-Lactoylglutathione + H2O <=> Glutathione + (R)-Lactate (R01736, EC 3.1.2.6). Catalysed by hydroxyacylglutathione hydrolase: A4W93_00895, A4W93_16065.
* (R)-S-Lactoylglutathione <=> Methylglyoxal. (R)-S-Lactoylglutathione <=> Glutathione + Methylglyoxal (R02530, EC 4.4.1.5). Catalysed by lactoylglutathione lyase: A4W93_19720, A4W93_21105.

Other genes on the map
* A4W93_12320: acetyl-coenzyme
* A4W93_04580: glyoxylate/hydroxypyruvate reductase
* A4W93_07485: glyoxylate/hydroxypyruvate reductase
* A4W93_10980: D-glycerate dehydrogenase [K00090; EC 1.1.1.79, 1.1.1.81, 1.1.1.215]
* A4W93_02180: malate synthase
* A4W93_18655: glyoxalase

This pathway is Pyruvate metabolism - Piscinibacter gummiphilus.
KEGG pathway rgu00620
Class: Metabolism > Carbohydrate metabolism

Modules complete in this genome
* Phosphate acetyltransferase-acetate kinase pathway, acetyl-CoA => acetate (M00579)
* CAM (Crassulacean acid metabolism), dark (M00168)
* Pyruvate oxidation, pyruvate => acetyl-CoA (M00307)
